phytyl diphosphate biosynthesis

Organism: Brachypodium distachyon
Source: BrachypodiumCyc table of 20230103 (computationally predicted pathway/genome database)

Reactions in order:
1. geranylgeranyl diphosphate + NADPH + H+ => dihydrogeranylgeranyl diphosphate + NADP+ (EC 1.3.1; RXN-7658)
   enzyme: enzyme, encoded by Bradi2g09777, Bradi3g59430
2. dihydrogeranylgeranyl diphosphate + NADPH + H+ => tetrahydrogeranylgeranyl diphosphate + NADP+ (EC 1.3.1; RXN-7659)
   enzyme: enzyme, encoded by Bradi2g09777, Bradi3g59430
3. tetrahydrogeranylgeranyl diphosphate + NADPH + H+ => phytyl diphosphate + NADP+ (EC 1.3.1; RXN-7660)
   enzyme: enzyme, encoded by Bradi2g09777, Bradi3g59430

Genes (2): Bradi2g09777, Bradi3g59430

Identifier: PWY-5063
Synonyms: phytyl pyrophosphate biosynthesis; phytyl-PP biosynthesis
Pathway class: Phytyl Diphosphate Biosynthesis
Part of: superpathway of phylloquinol biosynthesis
Linked pathways: phytyl diphosphate -> chlorophyll a biosynthesis I -> vitamin E biosynthesis (tocopherols) -> phylloquinol biosynthesis
Evidence in the reference record: author statement, computational
References: PMID 15568974

Summary (from the reference record of this pathway):
General information: The phytyl chain is an essential component in the structure of the diverse group of prenyllipids such as chlorophylls, tocopherols and phylloquinone [PMID 9492312]. The phytyl chain allows for the insertion of those compounds into the hydrophobic core of membranes such as the plastid membrane of chloroplasts and etioplasts. Two date, in the case of the formation of chlorophylls, two pathways of prenylation have been considered: a) the first concerns the prenylation of chlorophyllide a with geranylgeranyl diphosphate (GGPP) to form geranylgeranyl-chlorophyllide a, this latter being then converted through several successive steps of reduction to form chlorophyll a (see chlorophyll a biosynthesis II), and b) the second first converts geranylgeranyl diphosphate to phytyl diphosphate (phyPP, this pathway), this latter compound being prenylated to chlorophyllide a to form chlorophyll a. The former route was detected in plant etioplasts [PMID 7408876], whilst the second was reported in chloroplasts (where tocopherol [PMID 7447462] and phylloquinone [PMID 7274213] also appear to be using route of prenylation using preformed phyPP). Enzyme information: In Arabidopsis thaliana a multifunctional enzyme was shown to be able to catalyze the multiple reduction steps in both routes: GGPP to phyPP as well as GG-chlorophyllide a to chlorophyll a [PMID 9492312].
